One subsystem of Gut microbiome atlas model msp_0869, a genome-scale metabolic model of unclassified Acidaminococcaceae (metagenomic species pangenome msp_0869): 4 reactions.
The model file names no subsystems; reactions are grouped by the subsystem or pathway that their identifiers have in BiGG, VMH, KEGG or MetaCyc, so a group may be only a fragment of its pathway.

1. 3beta-Hydroxyandrost-5-en-17-one 3-sulfate sulfohydrolase, EC 3.1.6.2
   H2O + Dehydroepiandrosterone sulfate → Sulfate + H+ + DHA  (cytosol)

2. Cholesterol-sulfate sulfohydrolase, EC 3.1.6.2
   Sulfate + Cholesterol ⇌ H2O + Cholesterol sulfate  (cytosol)

3. Pregnenolone-sulfate sulfohydrolase, EC 3.1.6.2
   Sulfate + Pregnenolone ⇌ H2O + Pregnenolone sulfate  (cytosol)

4. Estrone 3-sulfate sulfohydrolase, EC 3.1.6.1
   H2O + Estrone 3-sulfate → Sulfate + H+ + Estrone  (cytosol)

Subsystem: Steroid hormone biosynthesis